MapMan bin: RNA processing > RNA surveillance > mRNA deadenylation-dependent decay > mRNA deadenylation > poly(A)-specific ribonuclease (PARN)
Species: Triticum aestivum
Database: MapMan bin assignment (PLAZA 5.0)
Identifier: 16.4.2.1.1
Parent bin: RNA processing > RNA surveillance > mRNA deadenylation-dependent decay > mRNA deadenylation

Genes assigned to this bin (3):
- LOC123045712 (poly(A)-specific ribonuclease PARN)
- LOC123053584 (poly(A)-specific ribonuclease PARN)
- LOC123189466 (poly(A)-specific ribonuclease PARN)
